UDP-alpha-D-glucuronate biosynthesis in Tamilnaduibacter salinus

Class: Nucleotide-sugar biosynthesis. Proteins placed by automatic annotation (unreviewed entries).

Sub-pathway: UDP-alpha-D-glucuronate from UDP-alpha-D-glucose
Step 1 of 1: UDP-glucose 6-dehydrogenase (EC 1.1.1.22). Genes: CF392_02975 (A0A2A2I5F0)
  UDP-alpha-D-glucose + 2 NAD(+) + H2O = UDP-alpha-D-glucuronate + 2 NADH + 3 H(+) [RHEA:23596]
